XMP biosynthesis via salvage pathway in Mixta theicola

Class: Purine metabolism. Proteins placed by automatic annotation (unreviewed entries).

Sub-pathway: XMP from xanthine
Step 1 of 1: xanthine phosphoribosyltransferase (EC 2.4.2.22); hypoxanthine phosphoribosyltransferase (EC 2.4.2.8). Genes: gpt (COO59_06445, A0A2K1QCJ1)
  XMP + diphosphate = xanthine + 5-phospho-alpha-D-ribose 1-diphosphate [RHEA:10800]
  GMP + diphosphate = guanine + 5-phospho-alpha-D-ribose 1-diphosphate [RHEA:25424]
  IMP + diphosphate = hypoxanthine + 5-phospho-alpha-D-ribose 1-diphosphate [RHEA:17973]
